Organism: Nonomuraea zeae. Proteins placed by automatic annotation (unreviewed entries).

Sub-pathway: GMP from XMP (L-Gln route)
Step 1 of 1: GMP synthase (glutamine-hydrolyzing) (EC 6.3.5.2). Genes: guaA (ETD85_39605, A0A5S4G4H9)
  XMP + L-glutamine + ATP + H2O = GMP + L-glutamate + AMP + diphosphate + 2 H(+) [RHEA:11680]

Pathway: GMP biosynthesis (purine metabolism) in Nonomuraea zeae.
